IMP biosynthesis via salvage pathway in Nocardia huaxiensis

Class: Purine metabolism. Proteins placed by automatic annotation (unreviewed entries).

Sub-pathway: IMP from hypoxanthine
Step 1 of 1: hypoxanthine phosphoribosyltransferase (EC 2.4.2.8). Genes: hpt (H0264_03330, A0A7D6VA14)
  GMP + diphosphate = guanine + 5-phospho-alpha-D-ribose 1-diphosphate [RHEA:25424]
  IMP + diphosphate = hypoxanthine + 5-phospho-alpha-D-ribose 1-diphosphate [RHEA:17973]
